Coenzyme A biosynthesis in Salimicrobium jeotgali

Class: Cofactor biosynthesis. Proteins placed by automatic annotation (unreviewed entries).

Sub-pathway: CoA from (R)-pantothenate
Step 1 of 5: pantothenate kinase (EC 2.7.1.33). Genes: coaX (MJ3_10801, K2H548)
  (R)-pantothenate + ATP = (R)-4'-phosphopantothenate + ADP + H(+) [RHEA:16373]
Step 3 of 5: phosphopantothenoylcysteine decarboxylase (EC 4.1.1.36); phosphopantothenate--cysteine ligase (CTP) (EC 6.3.2.5). Genes: coaBC (MJ3_07058, K2GN93)
  N-[(R)-4-phosphopantothenoyl]-L-cysteine + H(+) = (R)-4'-phosphopantetheine + CO2 [RHEA:16793]
  (R)-4'-phosphopantothenate + L-cysteine + CTP = N-[(R)-4-phosphopantothenoyl]-L-cysteine + CMP + diphosphate + H(+) [RHEA:19397]
Step 4 of 5: pantetheine-phosphate adenylyltransferase (EC 2.7.7.3). Genes: coaD (MJ3_06853, K2G9S2)
  (R)-4'-phosphopantetheine + ATP + H(+) = 3'-dephospho-CoA + diphosphate [RHEA:19801]
Step 5 of 5: dephospho-CoA kinase (EC 2.7.1.24). Genes: coaE (MJ3_04049, K2GCZ1)
  3'-dephospho-CoA + ATP = ADP + CoA + H(+) [RHEA:18245]
